# alpha-Linolenic acid metabolism - Pseudomonas fortuita
KEGG pathway pfou00592
Organism: Pseudomonas fortuita (Prokaryotes > Bacteria > other Gammaproteobacteria > Pseudomonas)
The steps and any description are KEGG's general ones. This genome's genes are matched to them by orthology.
Class: Metabolism > Lipid metabolism

[Reactions]
- 3-Oxo-OPC8-CoA => OPC6-CoA. OPC6-CoA + Acetyl-CoA <=> CoA + 3-Oxo-OPC8-CoA (R07891, EC 2.3.1.16). Catalysed by acetyl-CoA acyltransferase: fadA (OZ911_08075), OZ911_09445, OZ911_14285, OZ911_14305.
- 3-Oxo-OPC6-CoA => OPC4-CoA. OPC4-CoA + Acetyl-CoA <=> CoA + 3-Oxo-OPC6-CoA (R07895, EC 2.3.1.16). Catalysed by acetyl-CoA acyltransferase: fadA, OZ911_09445, OZ911_14285, OZ911_14305.
- 3-Oxo-OPC4-CoA => (+)-7-Isojasmonic acid CoA. (+)-7-Isojasmonic acid CoA + Acetyl-CoA <=> CoA + 3-Oxo-OPC4-CoA (R07899, EC 2.3.1.16). Catalysed by acetyl-CoA acyltransferase: fadA, OZ911_09445, OZ911_14285, OZ911_14305.
